Secondary metabolism > betaines > glycinebetaine biosynthesis
Chlamydomonas reinhardtii, MapMan bin assignment (PLAZA 5.0)

Identifier: 9.3.1
Parent bin: Secondary metabolism > betaines
Child terms with annotated genes: Secondary metabolism > betaines > glycinebetaine biosynthesis > betaine-aldehyde dehydrogenase (1)

Secondary metabolism > betaines > glycinebetaine biosynthesis > betaine-aldehyde dehydrogenase (1):
CHLRE_13g605650v5
